Receptor: KREMEN1
Organism: Equus caballus

Ligands in cell-cell communication lists:
- DKK1: listed by ConnectomeDB2025; inferred from the human pair; PMID 12050670
- DKK2: listed by ConnectomeDB2025; inferred from the human pair; PMID 23484855
- DKK3: listed by ConnectomeDB2025; inferred from the human pair; PMID 20370576
- DKK4: listed by ConnectomeDB2025; inferred from the human pair; PMID 29925589
- RSPO1: listed by ConnectomeDB2025; inferred from the human pair; PMID 17804805